# Photosynthesis > photophosphorylation > chlororespiration > NADH dehydrogenase-like (NDH) complex > subcomplex A > component NdhM

Organism: Aegilops tauschii
Source: MapMan bin assignment (PLAZA 5.0)

Genes assigned to this bin (1):
- AET2Gv20863700

Identifier: 1.1.8.1.2.6
Parent bin: Photosynthesis > photophosphorylation > chlororespiration > NADH dehydrogenase-like (NDH) complex > subcomplex A
